Homologous recombination - Ostrinia furnacalis (Asian corn borer)
KEGG pathway ofu03440
Organism: Ostrinia furnacalis (Asian corn borer) (Eukaryotes > Animals > Insects > Lepidoptera)
Derived from the reference map by orthology, which does not show that the pathway is active here.
Class: Genetic Information Processing > Replication and repair

Interactions and regulation (reference wiring, genes placed by orthology):
tefu phosphorylates 114364262 [BRCA1].
114364262 [BRCA1] binds 114358995 [BRIP1], 114357209 [BARD1] and 114354638 [FAM175A].
114364262 [BRCA1] is linked to 114366291 [BRCA2] and Sem1 (relation type not given).
114358995 [BRIP1] binds mus101.
114366291 [BRCA2] binds Sem1.
rad50 binds mre11.
rad50 is linked to nbs (relation type not given).
114355769 [BABAM] binds 114353843 [BRE], 114365665 [BRCC3] and 114354638 [FAM175A].
114365587 [SYCP3] inhibits 114366291 [BRCA2].

Genes:
114355767: uncharacterized protein LOC114355767 [K03111]
mtSSB (114365144): single-stranded DNA-binding protein, mitochondrial-like [K03111]
rad50 (114355916): DNA repair protein RAD50 [K10866; EC 3.6.-.-]
mre11 (114364994): double-strand break repair protein MRE11 [K10865]
nbs (114364951): nibrin [K10867]
tefu (114352019): serine-protein kinase ATM [K04728; EC 2.7.11.1]
114364262: breast cancer type 1 susceptibility protein homolog [K10605; EC 2.3.2.27]
114357209: BRCA1-associated RING domain protein 1-like [K10683]
114358995: Fanconi anemia group J protein homolog [K15362; EC 5.6.2.3]
mus101 (114361578): DNA topoisomerase 2-binding protein 1 [K10728]
114354638: BRISC complex subunit FAM175B-like [K20774]
114355769: BRISC and BRCA1-A complex member 1-like [K20776]
114353843: BRISC and BRCA1-A complex member 2-like [K12173]
114365665: lys-63-specific deubiquitinase BRCC36-like [K11864; EC 3.4.19.-]
114366291: breast cancer type 2 susceptibility protein [K08775]
Sem1 (114363067): 26S proteasome complex subunit SEM1 [K10881]
114365587: synaptonemal complex protein 3-like [K19528]
RpA-70 (114355911): replication protein A 70 kDa DNA-binding subunit [K07466]
RPA2 (114360713): replication protein A 32 kDa subunit [K10739]
spn-A (114355842): DNA repair protein RAD51 homolog A [K04482]
114359124: uncharacterized protein LOC114359124 isoform X1 [K10873]
114359384: DNA repair protein RAD51 homolog 3-like isoform X1 [K10870]
Rad51D (114364041): DNA repair protein RAD51 homolog 4-like [K10871]
114364684: DNA repair protein XRCC2-like [K10879]
114364527: DNA repair protein XRCC3 [K10880]
okr (114363221): DNA repair and recombination protein RAD54-like [K10875; EC 5.6.2.-]
PolD1 (114365302): DNA polymerase delta catalytic subunit [K02327; EC 2.7.7.7]
PolD2 (114366266): DNA polymerase delta small subunit [K02328]
114360206: DNA polymerase delta subunit 3 [K03504]
114355942: Bloom syndrome protein homolog [K10901; EC 5.6.2.4]
Blm (114360823): ATP-dependent DNA helicase hus2/rqh1-like [K10901; EC 5.6.2.4]
Top3beta (114351732): DNA topoisomerase 3-beta-1 isoform X1 [K03165; EC 5.6.2.1]
Top3alpha (114365641): DNA topoisomerase 3-alpha [K03165; EC 5.6.2.1]
mus81 (114352668): crossover junction endonuclease MUS81 [K08991; EC 3.1.22.-]
mms4 (114351956): crossover junction endonuclease EME1-like [K10882; EC 3.1.22.-]
114356118: crossover junction endonuclease EME1-like [K10882; EC 3.1.22.-]
